Organism: Gossypium laxum. Proteins placed by automatic annotation (unreviewed entries).

Other members. Genes: Golax_017656 (A0A7J8Z143), Golax_004878 (A0A7J9A0E8)

Pathway: protein sumoylation (protein modification) in Gossypium laxum.
